Phosphatidylethanolamine biosynthesis in Janthinobacterium tructae

Class: Phospholipid metabolism. Proteins placed by automatic annotation (unreviewed entries).

Sub-pathway: phosphatidylethanolamine from CDP-diacylglycerol
Step 2 of 2: phosphatidylserine decarboxylase (EC 4.1.1.65). Genes: psd (FJQ89_01945, A0A4Y6R8Q2)
  a 1,2-diacyl-sn-glycero-3-phospho-L-serine + H(+) = a 1,2-diacyl-sn-glycero-3-phosphoethanolamine + CO2 [RHEA:20828]
